Non-homologous end-joining - Azorhizobium caulinodans
KEGG pathway azc03450
Organism: Azorhizobium caulinodans (Prokaryotes > Bacteria > Alphaproteobacteria > Azorhizobium)
Genes are placed on KEGG's reference pathway by orthology. The organism may not use every step.
Class: Genetic Information Processing > Replication and repair

Genes
- AZC_1005: ATP-dependent DNA ligase protein Ku [K10979]
- AZC_1007: ATP-dependent DNA ligase protein Ku [K10979]
- AZC_1006: ATP-dependent DNA ligase [K01971; EC 6.5.1.1]
